Siroheme biosynthesis in Kitasatospora griseola

Class: Porphyrin-containing compound metabolism. Proteins placed by automatic annotation (unreviewed entries).

Sub-pathway: sirohydrochlorin from precorrin-2
Step 1 of 1: precorrin-2 dehydrogenase (EC 1.3.1.76). Genes: TR51_06110 (A0A0D0PY50)
  precorrin-2 + NAD(+) = sirohydrochlorin + NADH + 2 H(+) [RHEA:15613]
